Organism: Citrus clementina
Source: MapMan bin assignment (PLAZA 5.0)

Genes assigned to this bin (1):
- LOC18050075 (BRCT domain-containing protein At4g02110)

MapMan bin: Cell cycle organisation > DNA replication > initiation > replicated DNA checkpoint protein (TopBP1)
Identifier: 13.2.2.4
Parent bin: Cell cycle organisation > DNA replication > initiation
